AGORA2 Collinsella aerofaciens ERR2230147: Valine, leucine, and isoleucine metabolism
Organism: Collinsella aerofaciens ERR2230147
10 reactions and 5 genes.

1. 3-methyl-2-oxobutanoate synthase (3MOBS), EC 2.3.3.13, 4.1.3.12
   3-Carboxy-3-hydroxy-4-methylpentanoate + CoA + H+ ⇌ 3-methyl-2-oxobutanoate + Acetyl-CoA + H2O  (cytosol)
   Genes: ERR2230147.contigs.RAST.CDS.1424
   MetaNetX MNXR3135

2. Valine Transaminase (VALTA), EC 2.6.1.42, 2.6.1.6
   2-Oxoglutarate + L-valine ⇌ 3-methyl-2-oxobutanoate + L-glutamate  (cytosol)
   Genes: ERR2230147.contigs.RAST.CDS.921
   KEGG R01214; MetaNetX MNXR96230

3. Isoleucine Transaminase (ILETA), EC 2.6.1.42
   2-Oxoglutarate + L-isoleucine ⇌ 3-methyl-2-oxopentanoate + L-glutamate  (cytosol)
   Genes: ERR2230147.contigs.RAST.CDS.921
   Rhea 24804; KEGG R02199; MetaNetX MNXR96228

4. 2-oxoisovalerate dehydrogenase (acylating; 3-methyl-2-oxopentanoate) (OIVD3), EC 1.2.1.25
   3-methyl-2-oxopentanoate + CoA + NAD+ → 2-methylbutanoyl-CoA(4-) + CO2 + NADH  (cytosol)
   MetaNetX MNXR79602

5. Leucine Transaminase (LEUTA), EC 2.6.1.42, 2.6.1.6, 2.6.1.67
   2-Oxoglutarate + L-leucine ⇌ 4-methyl-2-oxopentanoate + L-glutamate  (cytosol)
   Genes: ERR2230147.contigs.RAST.CDS.921
   Rhea 18324; KEGG R01090; MetaNetX MNXR96229

6. 2-oxoisovalerate dehydrogenase (acylating; 4-methyl-2-oxopentaoate) (OIVD1r), EC 1.2.1.25
   4-methyl-2-oxopentanoate + CoA + NAD+ ⇌ CO2 + Isovaleryl-CoA + NADH  (cytosol)
   MetaNetX MNXR3955

7. 3-isopropylmalate dehydrogenase (EC 1.1.1.85) (IPMDr)
   3-Carboxy-2-hydroxy-4-methylpentanoate + NAD+ ⇌ 3-Carboxy-4-methyl-2-oxopentanoate + H+ + NADH  (cytosol)
   Genes: ERR2230147.contigs.RAST.CDS.1422 or ERR2230147.contigs.RAST.CDS.1423
   MetaNetX MNXR3132

8. (S)-2-Aceto-2-hydroxybutanoate pyruvate-lyase (carboxylating) (ACHBPL), EC 2.2.1.6
   2-Oxobutanoate + Hydroxy ethyl Thiamin diphosphate ⇌ (S)-2-Aceto-2-hydroxybutanoate + Thiamine diphosphate  (cytosol)
   Genes: unknown gene and ERR2230147.contigs.RAST.CDS.493
   MetaNetX MNXR79679

9. pyruvatethiamin diphosphate acetaldehydetransferase (ACLS_a), EC 2.2.1.6
   H+ + Pyruvate + Thiamine diphosphate → CO2 + Hydroxy ethyl Thiamin diphosphate  (cytosol)
   Genes: unknown gene and ERR2230147.contigs.RAST.CDS.493
   MetaNetX MNXR73600

10. 2-Acetolactate pyruvate-lyase (carboxylating) (ACLS_b), EC 2.2.1.6
   (S)-2-Acetolactate + Thiamine diphosphate ⇌ Hydroxy ethyl Thiamin diphosphate + Pyruvate  (cytosol)
   Genes: unknown gene and ERR2230147.contigs.RAST.CDS.493
   MetaNetX MNXR70454

Genes: ERR2230147.contigs.RAST.CDS.1424, ERR2230147.contigs.RAST.CDS.493, ERR2230147.contigs.RAST.CDS.921, ERR2230147.contigs.RAST.CDS.1422, ERR2230147.contigs.RAST.CDS.1423